Pathway: Arabinogalactan biosynthesis - Mycobacterium - Subtercola endophyticus
KEGG pathway suba00572
Organism: Subtercola endophyticus (Prokaryotes > Bacteria > Actinomycetota > Subtercola)
Genes are placed on KEGG's reference pathway by orthology. The organism may not use every step.
Class: Metabolism > Glycan biosynthesis and metabolism

## Reactions
* Decaprenol phosphate + UDP-N-acetyl-D-glucosamine => GlcNAc-pyrophosphoryldecaprenol. UDP-N-acetyl-D-glucosamine + Decaprenol phosphate <=> UMP + GlcNAc-pyrophosphoryldecaprenol (R12075, EC 2.7.8.35). Catalysed by UDP-GlcNAc:undecaprenyl-phosphate/decaprenyl-phosphate GlcNAc-1-phosphate transferase: LQ955_04540.
* GlcNAc-pyrophosphoryldecaprenol + dTDP-L-rhamnose => Rhamnosyl-N-acetyl-glucosaminyl-decaprenyl diphosphate. dTDP-L-rhamnose + GlcNAc-pyrophosphoryldecaprenol <=> dTDP + Rhamnosyl-N-acetyl-glucosaminyl-decaprenyl diphosphate (R12077, EC 2.4.1.289). Catalysed by N-acetylglucosaminyl-diphospho-decaprenol L-rhamnosyltransferase: LQ955_11895.
